Phosphatidylethanolamine biosynthesis in Klebsormidium nitens

Class: Phospholipid metabolism. Proteins placed by automatic annotation (unreviewed entries).

Sub-pathway: phosphatidylethanolamine from CDP-diacylglycerol
Step 1 of 2: CDP-diacylglycerol--serine O-phosphatidyltransferase (EC 2.7.8.8). Genes: KFL_005150090 (A0A1Y1IKS2)
  a CDP-1,2-diacyl-sn-glycerol + L-serine = a 1,2-diacyl-sn-glycero-3-phospho-L-serine + CMP + H(+) [RHEA:16913]
Step 2 of 2: phosphatidylserine decarboxylase (EC 4.1.1.65). Genes: PSD2 (KFL_002900060, A0A1Y1I670)
  a 1,2-diacyl-sn-glycero-3-phospho-L-serine + H(+) = a 1,2-diacyl-sn-glycero-3-phosphoethanolamine + CO2 [RHEA:20828]

Not placed at a step:
Other members. Genes: KFL_010760030 (A0A1Y1IWH7)
